Organism: Paenibacillus oryzisoli. Proteins placed by automatic annotation (unreviewed entries).

Sub-pathway: S-adenosylmethioninamine from S-adenosyl-L-methionine
Step 1 of 1: adenosylmethionine decarboxylase (EC 4.1.1.50). Genes: speD (A8708_11345, A0A197ZYV0), speH (A8708_15080, A0A198A900)
  S-adenosyl-L-methionine + H(+) = S-adenosyl 3-(methylsulfanyl)propylamine + CO2 [RHEA:15981]

Pathway: S-adenosylmethioninamine biosynthesis (amine and polyamine biosynthesis) in Paenibacillus oryzisoli.
